Pathway: Mismatch repair - Opisthorchis viverrini (Southeast Asian liver fluke)
KEGG pathway ovi03430
Organism: Opisthorchis viverrini (Southeast Asian liver fluke) (Eukaryotes > Animals > other Protostomes > Flatworms)
The steps and any description are KEGG's general ones. This genome's genes are matched to them by orthology.
Only part of this genome's gene assignments is listed here.
Class: Genetic Information Processing > Replication and repair

DNA mismatch repair (MMR) is a highly conserved biological pathway that plays a key role in maintaining genomic stability. MMR corrects DNA mismatches generated during DNA replication, thereby preventing mutations from becoming permanent in dividing cells. MMR also suppresses homologous recombination and was recently shown to play a role in DNA damage signaling. Defects in MMR are associated with genome-wide instability, predisposition to certain types of cancer including HNPCC, resistance to certain chemotherapeutic agents, and abnormalities in meiosis and sterility in mammalian systems. The Escherichia coli MMR pathway has been extensively studied and is well characterized. In E. coli, the mismatch-activated MutS-MutL-ATP complex licenses MutH to incise the nearest unmethylated GATC sequence. UvrD and an exonuclease generate a gap. This gap is filled by pol III and DNA ligase. The GATC sites are then methylated by Dam. Several human MMR proteins have been identified based on their homology to E. coli MMR proteins. These include human homologs of MutS and MutL. Although E. coli MutS and MutL proteins are homodimers, human MutS and MutL homologs are heterodimers. The role of hemimethylated dGATC sites as a signal for strand discrimination is not conserved from E. coli to human. Human MMR is presumed to be nick-directed in vivo, and is thought to discriminate daughter and template strands using a strand-specific nick.

## Genes
  T265_10881: hypothetical protein [K02327; EC 2.7.7.7]
  T265_13203: DNA polymerase delta subunit 2 [K02328]
  T265_09593: proliferating cell nuclear antigen [K04802]
  T265_09518: replication factor A1 [K07466]
  T265_03039: hypothetical protein [K08735]
  T265_11255: hypothetical protein [K08737]
  T265_14751: replication factor A2 [K10739]
  T265_02110: replication factor C subunit 1 [K10754]
  T265_13304: replication factor C subunit 2/4 [K10755]
  T265_04851: replication factor C subunit 3/5 [K10756]
  T265_11489: replication factor C subunit 3/5 [K10756]
